# Ubald1
Organism: Rattus norvegicus (translated from human by orthology)
Evidence: text mining, prediction, high-throughput screens or automatic expansion of pathway diagrams; not curated as such by hand
Identifier: Q6AXN0
Protein name: UBA-like domain-containing protein 1

Text-mined or predicted regulation:
Transcription factors without a cited paper, each regulates transcription of Ubald1: A0A8I5ZMQ8, Egr1, Ets1, Fos, Foxp1, Hnf4a, Mitf, Tfap2c [PAZAR, DoRothEA confidence D]; A6JIQ4, Pax5 [ENCODE-proximal]; Foxa1 [ENCODE-proximal, PAZAR, DoRothEA confidence D]; Six5 [ReMap, DoRothEA confidence D]